Organism: Herbiconiux ginsengi. Proteins placed by automatic annotation (unreviewed entries).

Member: N-acetylmuramic acid 6-phosphate etherase (EC 4.2.1.126). Genes: murQ (SAMN05216554_0284, A0A1H3JR80)
  N-acetyl-D-muramate 6-phosphate + H2O = N-acetyl-D-glucosamine 6-phosphate + (R)-lactate [RHEA:26410]

Pathway: N-acetylmuramate degradation (amino-sugar metabolism) in Herbiconiux ginsengi.
